Organism: Nitrosomonas nitrosa. Proteins placed by automatic annotation (unreviewed entries).

Sub-pathway: 2-hydroxy-3-oxobutyl phosphate from D-ribulose 5-phosphate
Step 1 of 1: 3,4-dihydroxy-2-butanone-4-phosphate synthase (EC 4.1.99.12). Genes: ribB (SAMN05421880_11332, A0A1I4PYK9)
  D-ribulose 5-phosphate = (2S)-2-hydroxy-3-oxobutyl phosphate + formate + H(+) [RHEA:18457]

Sub-pathway: 5-amino-6-(D-ribitylamino)uracil from GTP
Step 2 of 4: diaminohydroxyphosphoribosylaminopyrimidine deaminase (EC 3.5.4.26); 5-amino-6-(5-phosphoribosylamino)uracil reductase (EC 1.1.1.193). Genes: SAMN05421880_10135 (A0A1I4KTB7)
  2,5-diamino-6-hydroxy-4-(5-phosphoribosylamino)-pyrimidine + H2O + H(+) = 5-amino-6-(5-phospho-D-ribosylamino)uracil + NH4(+) [RHEA:21868]
  5-amino-6-(5-phospho-D-ribitylamino)uracil + NADP(+) = 5-amino-6-(5-phospho-D-ribosylamino)uracil + NADPH + H(+) [RHEA:17845]

Sub-pathway: riboflavin from 2-hydroxy-3-oxobutyl phosphate and 5-amino-6-(D-ribitylamino)uracil
Step 1 of 2: 6,7-dimethyl-8-ribityllumazine synthase (EC 2.5.1.78). Genes: ribH (SAMN05421880_11333, A0A1I4PZR0)
  (2S)-2-hydroxy-3-oxobutyl phosphate + 5-amino-6-(D-ribitylamino)uracil = 6,7-dimethyl-8-(1-D-ribityl)lumazine + phosphate + 2 H2O + H(+) [RHEA:26152]

Pathway: riboflavin biosynthesis (cofactor biosynthesis) in Nitrosomonas nitrosa.
